Transport reactions in Cyprinus carpio (part 3 of 24)
Subsystem of 7962 (GEMsforTrophicLevels), a genome-scale metabolic model of Cyprinus carpio. It holds 3913 reactions and 1297 genes.

reaction | equation | compartment | EC | gene rule | PMID
HMR_8355 | 4-aminobutyrate [cytosol] + H+ [cytosol] ⇌ 4-aminobutyrate [lysosome] + H+ [lysosome] | several | - | ENSCCRG00000028228 or ENSCCRG00000035625 | -
GABAVESSEC: GABA Secretion via Secretory Vesicle (ATP Driven) | 4-aminobutyrate [cytosol] + ATP [cytosol] + H2O [cytosol] → 4-aminobutyrate [extracellular] + ADP [cytosol] + H+ [cytosol] + Pi [cytosol] | several | - | ENSCCRG00000037772 or ENSCCRG00000037788 | 12750892, 15383652
HMR_8354 | 4-aminobutyrate [extracellular] + H+ [extracellular] → 4-aminobutyrate [cytosol] + H+ [cytosol] | several | - | ENSCCRG00000028228 or ENSCCRG00000035625 | -
4ABUTtcn: Transport of GABA | 4-aminobutyrate [cytosol] → 4-aminobutyrate [nucleus] | several | - | - | -
HMR_9604: HMR 9604 | 4-aminobutyrate [extracellular] + 2 chloride [extracellular] + 3 Na+ [extracellular] → 4-aminobutyrate [cytosol] + 2 chloride [cytosol] + 3 Na+ [cytosol] | several | - | ENSCCRG00000022406 or ENSCCRG00000035480 | -
HC00319t1: Malonate Transport, Antiport with Chloride | chloride [extracellular] + malonate [cytosol] ⇌ chloride [cytosol] + malonate [extracellular] | several | - | - | 3627105
LCYSTt: Transport of L-Cysteate, Taurine Transport System | chloride [extracellular] + 2 Na+ [extracellular] + L-cysteate [extracellular] ⇌ chloride [cytosol] + L-cysteate [cytosol] + 2 Na+ [cytosol] | several | - | - | 4716833
CE4970te: 2-Methylbutyrylglycine Transport, Extracellular | chloride [cytosol] + 3 Na+ [cytosol] + 2-methylbutyrylglycine [cytosol] ⇌ chloride [extracellular] + 3 Na+ [extracellular] + 2-methylbutyrylglycine [extracellular] | several | - | ENSCCRG00000009991 or ENSCCRG00000012923 | 16899062, 2345678, 15817498, 12719981
HMR_5455 | chloride [extracellular] + glycine [extracellular] + 2 Na+ [extracellular] → chloride [cytosol] + glycine [cytosol] + 2 Na+ [cytosol] | several | - | ENSCCRG00000019839 or ENSCCRG00000043074 | 12719981
CE2026te: 3-Methyl-Crotonyl-Glycine Transport, Extracellular | chloride [cytosol] + 3 Na+ [cytosol] + 3-methylcrotonoylglycine [cytosol] ⇌ chloride [extracellular] + 3 Na+ [extracellular] + 3-methylcrotonoylglycine [extracellular] | several | - | ENSCCRG00000009991 or ENSCCRG00000012923 | 20649585, 12719981
HMR_5457 | chloride [extracellular] + glycine [extracellular] + 3 Na+ [extracellular] → chloride [cytosol] + glycine [cytosol] + 3 Na+ [cytosol] | several | - | ENSCCRG00000009991 or ENSCCRG00000012923 | -
CE4968te: Isovalerylglycine Transport, Extracellular | chloride [cytosol] + 3 Na+ [cytosol] + isovalerylglycine [cytosol] ⇌ chloride [extracellular] + 3 Na+ [extracellular] + isovalerylglycine [extracellular] | several | - | ENSCCRG00000009991 or ENSCCRG00000012923 | 20649585, 12719981
HMR_6524 | chloride [extracellular] + Na+ [extracellular] → chloride [cytosol] + Na+ [cytosol] | several | - | ENSCCRG00000037360 | -
OHCLtm: Chloride Hydroxide Mitochondrial Transport | hydroxide [cytosol] + chloride [mitochondria] ⇌ chloride [cytosol] + hydroxide [mitochondria] | several | - | - | -
CLCFTRtm | chloride [cytosol] ⇌ chloride [mitochondria] | several | - | - | -
HMR_8745 | hydroxide [cytosol] + thiamin-P [mitochondria] ⇌ hydroxide [mitochondria] + thiamin-P [cytosol] | several | - | - | -
HMR_8747 | 2 hydroxide [mitochondria] + thiamin-PP [cytosol] → 2 hydroxide [cytosol] + thiamin-PP [mitochondria] | several | - | - | -
HMR_6533 | 2 chloride [extracellular] + hydroxide [cytosol] → 2 chloride [cytosol] + hydroxide [extracellular] | several | - | slc26a6l2 or ENSCCRG00000019335 or ENSCCRG00000031411 or slc26a6l1 | -
HMR_7682 | 5-formyl-THF [cytosol] + hydroxide [extracellular] ⇌ 5-formyl-THF [extracellular] + hydroxide [cytosol] | several | - | ENSCCRG00000016843 or ENSCCRG00000031546 | 9602167
5FTHFt2: 5-Formyltetrahydrofolate Transport via Anion Exchange | 5-formyl-THF [extracellular] + H2O [cytosol] ⇌ 5-formyl-THF [cytosol] + H2O [extracellular] | several | - | ENSCCRG00000016843 or ENSCCRG00000031546 | 11375437, 14770311
HMR_7683 | 5-methyl-THF [cytosol] + hydroxide [extracellular] ⇌ 5-methyl-THF [extracellular] + hydroxide [cytosol] | several | - | ENSCCRG00000016843 or ENSCCRG00000031546 | 9602167
HMR_3916 | 5-methyl-THF [cytosol] ⇌ 5-methyl-THF [extracellular] | several | - | folr | -
5MTHFt2: 5-Methyltetrahydrofolate Transport via Anion Exchange | 5-methyl-THF [extracellular] + H2O [cytosol] ⇌ 5-methyl-THF [cytosol] + H2O [extracellular] | several | - | ENSCCRG00000016843 or ENSCCRG00000031546 | 11375437, 14770311
HMR_7684 | folate [cytosol] + hydroxide [extracellular] ⇌ folate [extracellular] + hydroxide [cytosol] | several | - | ENSCCRG00000016843 or ENSCCRG00000031546 | 9602167
HMR_5007 | folate [extracellular] → folate [cytosol] | several | - | folr | 14739191, 14977409, 14998787, 16109384, 16171773, 16750224
HMR_5006 | folate [cytosol] → folate [mitochondria] | several | - | - | 14739191, 14977409, 14998787, 16109384, 16171773, 16750224
FOLt2: Folate Transport via Anion Antiport | folate [extracellular] + H2O [cytosol] ⇌ folate [cytosol] + H2O [extracellular] | several | 3.1.3.11 | ENSCCRG00000016843 or ENSCCRG00000031546 | 11375437, 14770311
FOLABCCte: Folate Transport by ABCa11 | ATP [cytosol] + folate [cytosol] + H2O [cytosol] → ADP [cytosol] + folate [extracellular] + H+ [cytosol] + Pi [cytosol] | several | - | ENSCCRG00000002978 or ENSCCRG00000007608 or ENSCCRG00000007614 or ENSCCRG00000009261 or ENSCCRG00000026156 or ENSCCRG00000028062 or ENSCCRG00000029754 or ENSCCRG00000030985 or ENSCCRG00000035140 or ENSCCRG00000036282 or LOC109055430 or ENSCCRG00000048306 or ENSCCRG00000049662 or ENSCCRG00000051894 or ENSCCRG00000052192 or ENSCCRG00000052287 or ENSCCRG00000052738 | -
FOLTle: Transport of Folate | folate [extracellular] + H+ [extracellular] → folate [cytosol] + H+ [cytosol] | several | - | ENSCCRG00000007615 or LOC109078137 | 19762432
FOLOAT2tc: Folate Transport by Oats | folate [extracellular] + sulfate [cytosol] ⇌ folate [cytosol] + sulfate [extracellular] | several | - | ENSCCRG00000002237 or ENSCCRG00000002902 or ENSCCRG00000004021 or LOC109053476 or ENSCCRG00000007959 or ENSCCRG00000010769 or ENSCCRG00000014998 or LOC109113265 or ENSCCRG00000021809 or ENSCCRG00000025087 or ENSCCRG00000027904 or ENSCCRG00000027913 or ENSCCRG00000028957 or ENSCCRG00000037275 or ENSCCRG00000041412 or ENSCCRG00000043499 or ENSCCRG00000048926 | -
HMR_1914 | HCO3- [cytosol] + sulfate [extracellular] → HCO3- [extracellular] + sulfate [cytosol] | several | - | ENSCCRG00000009768 or ENSCCRG00000024247 or LOC109070437 or LOC109045243 or ENSCCRG00000029593 or ENSCCRG00000029675 or ENSCCRG00000035774 or slc26a3.1 or ENSCCRG00000038262 | 12759755
HMR_6221 | GSH [cytosol] + HCO3- [cytosol] + leukotriene A4 [extracellular] ⇌ GSH [extracellular] + HCO3- [extracellular] + leukotriene A4 [cytosol] | several | - | ENSCCRG00000045528 | 11076394, 11076396, 14579113
HMR_6222 | GSH [cytosol] + HCO3- [cytosol] + leukotriene B4 [extracellular] ⇌ GSH [extracellular] + HCO3- [extracellular] + leukotriene B4 [cytosol] | several | - | ENSCCRG00000045528 | 11076394, 11076396, 14579113
HMR_6223 | GSH [cytosol] + HCO3- [cytosol] + leukotriene F4 [extracellular] ⇌ GSH [extracellular] + HCO3- [extracellular] + leukotriene F4 [cytosol] | several | - | ENSCCRG00000045528 | 11076394, 11076396, 14579113
HMR_6224 | GSH [cytosol] + HCO3- [cytosol] + prostaglandin A1 [extracellular] ⇌ GSH [extracellular] + HCO3- [extracellular] + prostaglandin A1 [cytosol] | several | - | ENSCCRG00000045528 | 11076394, 11076396, 14579113
HMR_6225 | GSH [cytosol] + HCO3- [cytosol] + prostaglandin A2 [extracellular] ⇌ GSH [extracellular] + HCO3- [extracellular] + prostaglandin A2 [cytosol] | several | - | ENSCCRG00000045528 | 11076394, 11076396, 14579113
HMR_6226 | GSH [cytosol] + HCO3- [cytosol] + prostaglandin B1 [extracellular] ⇌ GSH [extracellular] + HCO3- [extracellular] + prostaglandin B1 [cytosol] | several | - | ENSCCRG00000045528 | 11076394, 11076396, 14579113
HMR_6227 | GSH [cytosol] + HCO3- [cytosol] + prostaglandin B2 [extracellular] ⇌ GSH [extracellular] + HCO3- [extracellular] + prostaglandin B2 [cytosol] | several | - | ENSCCRG00000045528 | 11076394, 11076396, 14579113
HMR_6228 | GSH [cytosol] + HCO3- [cytosol] + prostaglandin C1 [extracellular] ⇌ GSH [extracellular] + HCO3- [extracellular] + prostaglandin C1 [cytosol] | several | - | ENSCCRG00000045528 | 11076394, 11076396, 14579113
HMR_6229 | GSH [cytosol] + HCO3- [cytosol] + prostaglandin C2 [extracellular] ⇌ GSH [extracellular] + HCO3- [extracellular] + prostaglandin C2 [cytosol] | several | - | ENSCCRG00000045528 | 11076394, 11076396, 14579113
HMR_6230 | GSH [cytosol] + HCO3- [cytosol] + prostaglandin D1 [extracellular] ⇌ GSH [extracellular] + HCO3- [extracellular] + prostaglandin D1 [cytosol] | several | - | ENSCCRG00000045528 | 11076394, 11076396, 14579113
HMR_6231 | GSH [cytosol] + HCO3- [cytosol] + prostaglandin D2 [extracellular] ⇌ GSH [extracellular] + HCO3- [extracellular] + prostaglandin D2 [cytosol] | several | - | ENSCCRG00000045528 | 11076394, 11076396, 14579113
HMR_6232 | GSH [cytosol] + HCO3- [cytosol] + prostaglandin D3 [extracellular] ⇌ GSH [extracellular] + HCO3- [extracellular] + prostaglandin D3 [cytosol] | several | - | ENSCCRG00000045528 | 11076394, 11076396, 14579113
HMR_6233 | GSH [cytosol] + HCO3- [cytosol] + prostaglandin E1 [extracellular] ⇌ GSH [extracellular] + HCO3- [extracellular] + prostaglandin E1 [cytosol] | several | - | ENSCCRG00000045528 | 11076394, 11076396, 14579113
HMR_6234 | GSH [cytosol] + HCO3- [cytosol] + prostaglandin E3 [extracellular] ⇌ GSH [extracellular] + HCO3- [extracellular] + prostaglandin E3 [cytosol] | several | - | ENSCCRG00000045528 | 11076394, 11076396, 14579113
HMR_6235 | GSH [cytosol] + HCO3- [cytosol] + prostaglandin F1alpha [extracellular] ⇌ GSH [extracellular] + HCO3- [extracellular] + prostaglandin F1alpha [cytosol] | several | - | ENSCCRG00000045528 | 11076394, 11076396, 14579113
HMR_6236 | GSH [cytosol] + HCO3- [cytosol] + prostaglandin F2alpha [extracellular] ⇌ GSH [extracellular] + HCO3- [extracellular] + prostaglandin F2alpha [cytosol] | several | - | ENSCCRG00000045528 | 11076394, 11076396, 14579113
HMR_6237 | GSH [cytosol] + HCO3- [cytosol] + prostaglandin F2beta [extracellular] ⇌ GSH [extracellular] + HCO3- [extracellular] + prostaglandin F2beta [cytosol] | several | - | ENSCCRG00000045528 | 11076394, 11076396, 14579113
HMR_6238 | GSH [cytosol] + HCO3- [cytosol] + prostaglandin G2 [extracellular] ⇌ GSH [extracellular] + HCO3- [extracellular] + prostaglandin G2 [cytosol] | several | - | ENSCCRG00000045528 | 11076394, 11076396, 14579113
HMR_6239 | GSH [cytosol] + HCO3- [cytosol] + prostaglandin H2 [extracellular] ⇌ GSH [extracellular] + HCO3- [extracellular] + prostaglandin H2 [cytosol] | several | - | ENSCCRG00000045528 | 11076394, 11076396, 14579113
HMR_6240 | GSH [cytosol] + HCO3- [cytosol] + prostaglandin I2 [extracellular] ⇌ GSH [extracellular] + HCO3- [extracellular] + prostaglandin I2 [cytosol] | several | - | ENSCCRG00000045528 | 11076394, 11076396, 14579113
r2315: Resistance-Nodulation-Cell Division (Rnd) Tcdb:2.A.60.1.2 | GSH [cytosol] + HCO3- [cytosol] + 10-HETE [extracellular] ⇌ 10-HETE [cytosol] + GSH [extracellular] + HCO3- [extracellular] | several | - | ENSCCRG00000045528 | 11076394, 11076396, 14579113
r2346: Organic Anion Transporter 5 Utilized Transport | 10-HETE [extracellular] ⇌ 10-HETE [cytosol] | several | - | ENSCCRG00000002237 or ENSCCRG00000002902 or LOC109053476 or LOC109113265 or ENSCCRG00000021809 or ENSCCRG00000025087 or ENSCCRG00000043499 or ENSCCRG00000048926 | 11023036, 12739169, 12856180, 12883891, 1554704, 18021224, 4553030, 793184, 8725559, 8781017
WHARACHDt: Transport of W-Hydroxyl Arachidonic Acid, Active Transport | 10-HETE [cytosol] + ATP [cytosol] + H2O [cytosol] → ADP [cytosol] + H+ [cytosol] + Pi [cytosol] + 10-HETE [extracellular] | several | - | - | 24653705, 9831619, 5555776, 23104810
WHARACHDtd: Transport of W-Hydroxyl Arachidonic Acid, Diffusion | 10-HETE [cytosol] ⇌ 10-HETE [extracellular] | several | - | - | -
PEPtr: Transport of Phosphoenolpyruvate | HCO3- [extracellular] + PEP [cytosol] ⇌ HCO3- [cytosol] + PEP [extracellular] | several | 1.5.1.2 | - | -
HMR_4946 | 2 HCO3- [cytosol] + sulfate [extracellular] → 2 HCO3- [extracellular] + sulfate [cytosol] | several | - | ENSCCRG00000009768 or ENSCCRG00000024247 or LOC109070437 or LOC109045243 or ENSCCRG00000029593 or ENSCCRG00000029675 or ENSCCRG00000035774 or slc26a3.1 or ENSCCRG00000038262 | 12759755
C04483t2: Transport of Deoxycholate, Antiport with Bicarbonate | 3alpha,12alpha-dihydroxy-5beta-cholanate [cytosol] + HCO3- [extracellular] ⇌ HCO3- [cytosol] + 3alpha,12alpha-dihydroxy-5beta-cholanate [extracellular] | several | - | - | 9334206
HMR_5432 | HCO3- [cytosol] + Na+ [cytosol] → HCO3- [extracellular] + Na+ [extracellular] | several | - | ENSCCRG00000012175 or ENSCCRG00000048028 | -
C05463t2: Transport of Taurodeoxycholate, Antiport with Bicarbonate | HCO3- [extracellular] + taurodeoxycholate [cytosol] ⇌ HCO3- [cytosol] + taurodeoxycholate [extracellular] | several | - | - | 9334206
HMR_5448 | HCO3- [cytosol] + 2 Na+ [cytosol] → HCO3- [extracellular] + 2 Na+ [extracellular] | several | - | ENSCCRG00000002574 or ENSCCRG00000009148 or ENSCCRG00000010688 or ENSCCRG00000023001 or ENSCCRG00000028529 or ENSCCRG00000047439 or ENSCCRG00000048099 | 14722772
CE1273t2: Transport of 5Beta-Cholestane-3Alpha, 7Alpha, 12Alpha, 24S, 25-Pentol, Atiport with Bicarbonate | HCO3- [extracellular] + 5beta-cholestane-3alpha,7alpha,12alpha,24s,25-pentol [cytosol] ⇌ HCO3- [cytosol] + 5beta-cholestane-3alpha,7alpha,12alpha,24s,25-pentol [extracellular] | several | - | - | 9334206
HMR_6096 | HCO3- [cytosol] + thyroxine [extracellular] → HCO3- [extracellular] + thyroxine [cytosol] | several | - | ENSCCRG00000012072 or ENSCCRG00000012631 or ENSCCRG00000036873 or ENSCCRG00000045280 | -
HC00319t2: Malonate Transport, Antiport with Bicarbonate | HCO3- [extracellular] + malonate [cytosol] ⇌ HCO3- [cytosol] + malonate [extracellular] | several | - | - | 3627105
HMR_6098 | HCO3- [cytosol] + triiodothyronine [extracellular] → HCO3- [extracellular] + triiodothyronine [cytosol] | several | - | ENSCCRG00000012072 or ENSCCRG00000012631 or ENSCCRG00000036873 or ENSCCRG00000045280 | -
HMR_6056 | triiodothyronine [cytosol] ⇌ triiodothyronine [extracellular] | several | - | ENSCCRG00000023530 or ENSCCRG00000042304 | 12883891, 12856180, 11023036, 1554704, 18021224, 4553030, 793184, 8725559, 8781017, 12739169
HMR_6797 | triiodothyronine [cytosol] ⇌ triiodothyronine [endoplasmic reticulum] | several | - | - | -
HMR_6101 | HCO3- [cytosol] + prostaglandin E2 [extracellular] → HCO3- [extracellular] + prostaglandin E2 [cytosol] | several | - | ENSCCRG00000010955 or ENSCCRG00000012072 or ENSCCRG00000026671 or ENSCCRG00000026680 or ENSCCRG00000026913 or ENSCCRG00000045280 or ENSCCRG00000045528 | -
HMR_8935 | ATP [cytosol] + H2O [cytosol] + prostaglandin E2 [cytosol] → ADP [cytosol] + H+ [cytosol] + Pi [cytosol] + prostaglandin E2 [extracellular] | several | - | LOC109055430 or ENSCCRG00000048306 | -
HMR_6246 | prostaglandin E2 [extracellular] → prostaglandin E2 [cytosol] | several | - | ENSCCRG00000000900 or ENSCCRG00000002237 or ENSCCRG00000002902 or LOC109053476 or ENSCCRG00000010955 or LOC109113265 or ENSCCRG00000025087 or ENSCCRG00000026671 or ENSCCRG00000026680 or ENSCCRG00000026913 or ENSCCRG00000030139 or ENSCCRG00000043499 or ENSCCRG00000045528 or ENSCCRG00000049518 | 12883891, 12856180, 11023036, 1554704, 18021224, 4553030, 793184, 8725559, 8781017, 12739169
PROSTGE2t2r: Transport of Prostaglandin E2, Endoplasmatic Reticulum | prostaglandin E2 [endoplasmic reticulum] ⇌ prostaglandin E2 [cytosol] | several | 6.2.1.2 | - | -
PROSTGE2t2m: Transport of Prostaglandin E2, Mitochondrial | prostaglandin E2 [mitochondria] ⇌ prostaglandin E2 [cytosol] | several | - | - | -
HMR_6129 | estrone 3-sulfate [extracellular] + HCO3- [cytosol] → estrone 3-sulfate [cytosol] + HCO3- [extracellular] | several | - | ENSCCRG00000010955 or ENSCCRG00000012072 or ENSCCRG00000012631 or ENSCCRG00000025218 or ENSCCRG00000026671 or ENSCCRG00000026680 or ENSCCRG00000026913 or ENSCCRG00000036873 or ENSCCRG00000039578 or ENSCCRG00000039583 or ENSCCRG00000045280 | -
HMR_7944: HMR 7944 | estrone 3-sulfate [cytosol] ⇌ estrone 3-sulfate [endoplasmic reticulum] | several | - | - | -
ESTROSABCCte: Estrone-Sulphate Transport by ABCa11 | ATP [cytosol] + estrone 3-sulfate [cytosol] + H2O [cytosol] → ADP [cytosol] + estrone 3-sulfate [extracellular] + H+ [cytosol] + Pi [cytosol] | several | - | ENSCCRG00000007608 or ENSCCRG00000007614 or ENSCCRG00000028062 or ENSCCRG00000035140 or ENSCCRG00000036282 or ENSCCRG00000049662 or ENSCCRG00000052192 or ENSCCRG00000052738 | -
HMR_6248 | estrone 3-sulfate [extracellular] → estrone 3-sulfate [cytosol] | several | - | ENSCCRG00000025218 or ENSCCRG00000039578 or ENSCCRG00000039583 | 12883891, 12856180, 11023036, 1554704, 18021224, 4553030, 793184, 8725559, 8781017, 12739169
HMR_7946 | estrone 3-sulfate [extracellular] + 2 Na+ [extracellular] → estrone 3-sulfate [cytosol] + 2 Na+ [cytosol] | several | - | ENSCCRG00000006965 or ENSCCRG00000014101 or ENSCCRG00000024887 or LOC109062223 | -
HMR_6525 | chloride [extracellular] + HCO3- [cytosol] → chloride [cytosol] + HCO3- [extracellular] | several | - | ENSCCRG00000001512 or ENSCCRG00000008455 or ENSCCRG00000010545 or ENSCCRG00000010681 or ENSCCRG00000017289 or ENSCCRG00000024649 or ENSCCRG00000029593 or ENSCCRG00000029675 or slc26a4 or ENSCCRG00000035774 or slc26a3.1 or ENSCCRG00000038547 or ENSCCRG00000047324 or ENSCCRG00000047501 or ENSCCRG00000049695 or ENSCCRG00000049883 | -
HMR_6532 | 2 chloride [extracellular] + HCO3- [cytosol] → 2 chloride [cytosol] + HCO3- [extracellular] | several | - | ENSCCRG00000001429 or slc26a6l2 or ENSCCRG00000006897 or ENSCCRG00000019335 or ENSCCRG00000031411 or ENSCCRG00000032271 or LOC109091420 or ENSCCRG00000034490 or ENSCCRG00000042822 or slc26a6l1 | -
HMR_6534 | chloride [extracellular] + 2 HCO3- [cytosol] → chloride [cytosol] + 2 HCO3- [extracellular] | several | - | ENSCCRG00000024247 or ENSCCRG00000038262 | -
HMR_7651 | estradiol-17beta 3-glucuronide [extracellular] + HCO3- [cytosol] → estradiol-17beta 3-glucuronide [cytosol] + HCO3- [extracellular] | several | - | ENSCCRG00000012072 or ENSCCRG00000012631 or ENSCCRG00000036873 or ENSCCRG00000045280 | -
HMR_7650 | ATP [cytosol] + estradiol-17beta 3-glucuronide [cytosol] + H2O [cytosol] → ADP [cytosol] + estradiol-17beta 3-glucuronide [extracellular] + H+ [cytosol] + Pi [cytosol] | several | - | LOC109055430 or ENSCCRG00000048306 | -
HMR_7649 | estradiol-17beta 3-glucuronide [cytosol] ⇌ estradiol-17beta 3-glucuronide [endoplasmic reticulum] | several | - | ENSCCRG00000012072 or ENSCCRG00000012631 or ENSCCRG00000036873 or ENSCCRG00000045280 | -
HMR_7902 | 2 HCO3- [cytosol] + oxalate [extracellular] → 2 HCO3- [extracellular] + oxalate [cytosol] | several | - | ENSCCRG00000009768 or ENSCCRG00000024247 or LOC109045243 or ENSCCRG00000029593 or ENSCCRG00000029675 or ENSCCRG00000035774 or slc26a3.1 or ENSCCRG00000038262 | -
HMR_8736 | oxalate [cytosol] + 2 sulfate [extracellular] → oxalate [extracellular] + 2 sulfate [cytosol] | several | - | slc26a6l2 or ENSCCRG00000019335 or ENSCCRG00000031411 or slc26a6l1 | -
HMR_1913 | 2 ATP [cytosol] + 2 H2O [cytosol] + sulfate [cytosol] → 2 ADP [cytosol] + 2 H+ [cytosol] + 2 Pi [cytosol] + sulfate [extracellular] | several | - | - | 15297262
HMR_7699 | 2 Na+ [extracellular] + sulfate [extracellular] → 2 Na+ [cytosol] + sulfate [cytosol] | several | - | ENSCCRG00000005369 or ENSCCRG00000005495 or ENSCCRG00000049879 | -
HMR_6530 | chloride [extracellular] + 2 sulfate [cytosol] → chloride [cytosol] + 2 sulfate [extracellular] | several | - | slc26a6l2 or ENSCCRG00000019335 or ENSCCRG00000031411 or slc26a6l1 | -
HMR_7700 | 3 Na+ [extracellular] + sulfate [extracellular] → 3 Na+ [cytosol] + sulfate [cytosol] | several | - | ENSCCRG00000005369 or ENSCCRG00000005495 | -
HMR_7770 | sulfate [cytosol] ⇌ sulfate [lysosome] | several | - | - | -
HMR_9626: HMR 9626 | sulfate [endoplasmic reticulum] ⇌ sulfate [cytosol] | several | - | - | -
r1162: Active Transport | ATP [cytosol] + H2O [cytosol] + sulfate [cytosol] → ADP [cytosol] + H+ [cytosol] + Pi [cytosol] + sulfate [extracellular] | several | 4.1.3.6 | - | 15297262
HMR_9590 | 2 H+ [extracellular] + sulfate [extracellular] → 2 H+ [cytosol] + sulfate [cytosol] | several | - | ENSCCRG00000009768 or ENSCCRG00000024247 or LOC109045243 or ENSCCRG00000038262 | -
5HOXINDOAtr: Transport of 5-Hydroxyindoleacetate | sulfate [cytosol] + 5-hydroxyindoleacetate [extracellular] ⇌ 5-hydroxyindoleacetate [cytosol] + sulfate [extracellular] | several | - | ENSCCRG00000010545 or ENSCCRG00000010681 or ENSCCRG00000017289 | -
QULNtr: Transport of Quinolinic Acid | sulfate [cytosol] + quinolinate [extracellular] ⇌ quinolinate [cytosol] + sulfate [extracellular] | several | - | ENSCCRG00000002237 or ENSCCRG00000002902 or LOC109053476 or LOC109113265 or ENSCCRG00000025087 or ENSCCRG00000043499 | -
HC00900t2: Transport of Methylmalonate, Antiport with Sulphate | methylmalonate [cytosol] + sulfate [extracellular] ⇌ sulfate [cytosol] + methylmalonate [extracellular] | several | - | - | 18213522
HC00900t1: Transport of Methylmalonate, Antiport with Sulphite | methylmalonate [cytosol] + sulfite [extracellular] ⇌ sulfite [cytosol] + methylmalonate [extracellular] | several | - | - | 18213522
HC00900t3: Transport of Methylmalonate, Antiport with Thio-Sulphate | methylmalonate [cytosol] + thiosulfate [extracellular] ⇌ thiosulfate [cytosol] + methylmalonate [extracellular] | several | - | - | 18213522
HC00900t4: Transport of Methylmalonate, Antiport with Phsophate | methylmalonate [cytosol] + Pi [extracellular] ⇌ Pi [cytosol] + methylmalonate [extracellular] | several | - | - | 18213522
HMR_3951: HMR 3951 | Na+ [cytosol] + sulfite [cytosol] ⇌ Na+ [extracellular] + sulfite [extracellular] | several | - | - | -
HMR_4184 | 2 ferricytochrome C [mitochondria] + H2O [cytosol] + sulfite [cytosol] → 2 ferrocytochrome C [mitochondria] + 2 H+ [cytosol] + sulfate [cytosol] | several | 1.8.2.1 | ENSCCRG00000004660 | 17459792
HMR_8076 | 2 HCO3- [cytosol] + Na+ [cytosol] → 2 HCO3- [extracellular] + Na+ [extracellular] | several | - | ENSCCRG00000002574 or ENSCCRG00000009148 or ENSCCRG00000010688 or ENSCCRG00000012175 or ENSCCRG00000023001 or ENSCCRG00000028529 or ENSCCRG00000047439 or ENSCCRG00000048028 or ENSCCRG00000048099 | -
HMR_8077 | 3 HCO3- [cytosol] + Na+ [cytosol] → 3 HCO3- [extracellular] + Na+ [extracellular] | several | - | ENSCCRG00000002574 or ENSCCRG00000009148 or ENSCCRG00000010688 or ENSCCRG00000012175 or ENSCCRG00000023001 or ENSCCRG00000028529 or ENSCCRG00000047439 or ENSCCRG00000048028 or ENSCCRG00000048099 | -
HMR_8847 | dehydroepiandrosterone sulfate [extracellular] + HCO3- [cytosol] → dehydroepiandrosterone sulfate [cytosol] + HCO3- [extracellular] | several | - | ENSCCRG00000025218 or ENSCCRG00000039578 or ENSCCRG00000039583 | -
HMR_7951 | dehydroepiandrosterone sulfate [cytosol] ⇌ dehydroepiandrosterone sulfate [endoplasmic reticulum] | several | - | - | -
DHEASABCCte: Dhea Transport by ABCa11 | ATP [cytosol] + dehydroepiandrosterone sulfate [cytosol] + H2O [cytosol] → ADP [cytosol] + dehydroepiandrosterone sulfate [extracellular] + H+ [cytosol] + Pi [cytosol] | several | - | ENSCCRG00000007608 or ENSCCRG00000007614 or ENSCCRG00000028062 or ENSCCRG00000035140 or ENSCCRG00000036282 or ENSCCRG00000049662 or ENSCCRG00000052192 or ENSCCRG00000052738 | -
HMR_6249 | dehydroepiandrosterone sulfate [extracellular] → dehydroepiandrosterone sulfate [cytosol] | several | - | ENSCCRG00000007608 or ENSCCRG00000007614 or ENSCCRG00000025218 or ENSCCRG00000028062 or ENSCCRG00000035140 or ENSCCRG00000036282 or ENSCCRG00000039578 or ENSCCRG00000039583 or ENSCCRG00000049662 or ENSCCRG00000052192 or ENSCCRG00000052738 | 12883891, 12856180, 11023036, 1554704, 18021224, 4553030, 793184, 8725559, 8781017, 12739169
HMR_8932 | HCO3- [cytosol] + prostaglandin D2 [extracellular] → HCO3- [extracellular] + prostaglandin D2 [cytosol] | several | - | ENSCCRG00000045528 | -
HMR_1331: HMR 1331 | prostaglandin D2 [cytosol] ⇌ prostaglandin D2 [endoplasmic reticulum] | several | - | - | -
HMR_8933 | HCO3- [cytosol] + prostaglandin E1 [extracellular] → HCO3- [extracellular] + prostaglandin E1 [cytosol] | several | - | ENSCCRG00000045528 | -
HMR_8934 | ATP [cytosol] + H2O [cytosol] + prostaglandin E1 [cytosol] → ADP [cytosol] + H+ [cytosol] + Pi [cytosol] + prostaglandin E1 [extracellular] | several | - | LOC109055430 or ENSCCRG00000048306 | -
HMR_6268 | prostaglandin E1 [extracellular] → prostaglandin E1 [cytosol] | several | - | ENSCCRG00000010955 or ENSCCRG00000026671 or ENSCCRG00000026680 or ENSCCRG00000026913 or ENSCCRG00000045528 | 12883891, 12856180, 11023036, 1554704, 18021224, 4553030, 793184, 8725559, 8781017, 12739169
HMR_8936 | HCO3- [cytosol] + prostaglandin H2 [extracellular] → HCO3- [extracellular] + prostaglandin H2 [cytosol] | several | - | ENSCCRG00000045528 | -
HMR_6273 | prostaglandin H2 [cytosol] ⇌ prostaglandin H2 [extracellular] | several | - | ENSCCRG00000002237 or ENSCCRG00000002902 or LOC109053476 or LOC109113265 or ENSCCRG00000021809 or ENSCCRG00000025087 or ENSCCRG00000043499 or ENSCCRG00000048926 | 12883891, 12856180, 11023036, 1554704, 18021224, 4553030, 793184, 8725559, 8781017, 12739169
HMR_1311: HMR 1311 | prostaglandin H2 [cytosol] ⇌ prostaglandin H2 [endoplasmic reticulum] | several | - | - | -
HMR_8937 | HCO3- [cytosol] + prostaglandin I2 [extracellular] → HCO3- [extracellular] + prostaglandin I2 [cytosol] | several | - | - | -
HMR_6274 | prostaglandin I2 [cytosol] ⇌ prostaglandin I2 [extracellular] | several | - | ENSCCRG00000002237 or ENSCCRG00000002902 or LOC109053476 or LOC109113265 or ENSCCRG00000021809 or ENSCCRG00000025087 or ENSCCRG00000043499 or ENSCCRG00000048926 | 12883891, 12856180, 11023036, 1554704, 18021224, 4553030, 793184, 8725559, 8781017, 12739169
HMR_1309 | prostaglandin I2 [cytosol] ⇌ prostaglandin I2 [endoplasmic reticulum] | several | - | - | -
PROSTGI2c: Formation of Prostaglandin I2 | prostaglandin I2 ⇌ 15-Keto-Prostaglandin F2A | cytosol | - | - | 21962087
15KPROSTGF2t: Transport of 15-Keto-Prostaglandin F2A, Lactate Antiport | L-lactate [extracellular] + 15-Keto-Prostaglandin F2A [cytosol] ⇌ L-lactate [cytosol] + 15-Keto-Prostaglandin F2A [extracellular] | several | 3.1.1.4 | - | 11997326
HMR_6018 | L-lactate [cytosol] + pyruvate [extracellular] ⇌ L-lactate [extracellular] + pyruvate [cytosol] | several | - | ENSCCRG00000005511 or ENSCCRG00000005842 or ENSCCRG00000009823 or ENSCCRG00000010252 or ENSCCRG00000015042 or ENSCCRG00000020028 or LOC109099446 or ENSCCRG00000022654 or LOC109094615 or ENSCCRG00000029249 or LOC109094632 or ENSCCRG00000035573 or ENSCCRG00000047728 or ENSCCRG00000048722 or ENSCCRG00000049165 or ENSCCRG00000049175 or ENSCCRG00000050035 or LOC109100183 or ENSCCRG00000052669 or LOC109049823 or ENSCCRG00000052692 | 12739169
HMR_5998 | H+ [extracellular] + L-lactate [extracellular] → H+ [cytosol] + L-lactate [cytosol] | several | - | ENSCCRG00000005511 or ENSCCRG00000005842 or ENSCCRG00000009823 or ENSCCRG00000010252 or ENSCCRG00000015042 or ENSCCRG00000020028 or LOC109099446 or ENSCCRG00000022654 or LOC109094615 or ENSCCRG00000029249 or LOC109094632 or ENSCCRG00000035573 or ENSCCRG00000047728 or ENSCCRG00000048722 or ENSCCRG00000049165 or ENSCCRG00000049175 or ENSCCRG00000050035 or LOC109100183 or ENSCCRG00000052669 or LOC109049823 or ENSCCRG00000052692 | 12739169, 18305372
HMR_6033 | acetate [extracellular] + L-lactate [cytosol] ⇌ acetate [cytosol] + L-lactate [extracellular] | several | - | ENSCCRG00000005511 or ENSCCRG00000005842 or ENSCCRG00000009823 or ENSCCRG00000010252 or ENSCCRG00000015042 or ENSCCRG00000020028 or LOC109099446 or ENSCCRG00000022654 or LOC109094615 or ENSCCRG00000029249 or LOC109094632 or ENSCCRG00000035573 or ENSCCRG00000047728 or ENSCCRG00000048722 or ENSCCRG00000049165 or ENSCCRG00000049175 or ENSCCRG00000050035 or LOC109100183 or ENSCCRG00000052669 or LOC109049823 or ENSCCRG00000052692 | 12739169
HMR_6015 | acetate [cytosol] + pyruvate [extracellular] ⇌ acetate [extracellular] + pyruvate [cytosol] | several | - | ENSCCRG00000005511 or ENSCCRG00000005842 or ENSCCRG00000009823 or ENSCCRG00000010252 or ENSCCRG00000015042 or ENSCCRG00000020028 or LOC109099446 or ENSCCRG00000022654 or LOC109094615 or ENSCCRG00000029249 or LOC109094632 or ENSCCRG00000035573 or ENSCCRG00000047728 or ENSCCRG00000048722 or ENSCCRG00000049165 or ENSCCRG00000049175 or ENSCCRG00000050035 or LOC109100183 or ENSCCRG00000052669 or LOC109049823 or ENSCCRG00000052692 | 12739169
HMR_4935 | acetate [extracellular] + H+ [extracellular] → acetate [cytosol] + H+ [cytosol] | several | - | ENSCCRG00000005511 or ENSCCRG00000005842 or ENSCCRG00000009823 or ENSCCRG00000010252 or ENSCCRG00000015042 or ENSCCRG00000020028 or LOC109099446 or ENSCCRG00000022654 or LOC109094615 or ENSCCRG00000029249 or LOC109094632 or ENSCCRG00000035573 or ENSCCRG00000047728 or ENSCCRG00000048722 or ENSCCRG00000049165 or ENSCCRG00000049175 or ENSCCRG00000050035 or LOC109100183 or ENSCCRG00000052669 or LOC109049823 or ENSCCRG00000052692 | 12107270, 12739169, 12829793, 17173541, 17245649, 18305372, 18375207, 8476015, 8557697, 9651205, 9786900
HMR_6031 | acetate [cytosol] + formate [extracellular] ⇌ acetate [extracellular] + formate [cytosol] | several | - | ENSCCRG00000005511 or ENSCCRG00000005842 or ENSCCRG00000009823 or ENSCCRG00000010252 or ENSCCRG00000015042 or ENSCCRG00000020028 or LOC109099446 or ENSCCRG00000022654 or LOC109094615 or ENSCCRG00000029249 or LOC109094632 or ENSCCRG00000035573 or ENSCCRG00000047728 or ENSCCRG00000048722 or ENSCCRG00000049165 or ENSCCRG00000049175 or ENSCCRG00000050035 or LOC109100183 or ENSCCRG00000052669 or LOC109049823 or ENSCCRG00000052692 | 12739169
HMR_6032 | acetate [cytosol] + propanoate [extracellular] ⇌ acetate [extracellular] + propanoate [cytosol] | several | - | ENSCCRG00000005511 or ENSCCRG00000005842 or ENSCCRG00000009823 or ENSCCRG00000010252 or ENSCCRG00000015042 or ENSCCRG00000020028 or LOC109099446 or ENSCCRG00000022654 or LOC109094615 or ENSCCRG00000029249 or LOC109094632 or ENSCCRG00000035573 or ENSCCRG00000047728 or ENSCCRG00000048722 or ENSCCRG00000049165 or ENSCCRG00000049175 or ENSCCRG00000050035 or LOC109100183 or ENSCCRG00000052669 or LOC109049823 or ENSCCRG00000052692 | 12739169
HMR_6034 | acetate [cytosol] + butyrate [extracellular] ⇌ acetate [extracellular] + butyrate [cytosol] | several | - | ENSCCRG00000005511 or ENSCCRG00000005842 or ENSCCRG00000009823 or ENSCCRG00000010252 or ENSCCRG00000015042 or ENSCCRG00000020028 or LOC109099446 or ENSCCRG00000022654 or LOC109094615 or ENSCCRG00000029249 or LOC109094632 or ENSCCRG00000035573 or ENSCCRG00000047728 or ENSCCRG00000048722 or ENSCCRG00000049165 or ENSCCRG00000049175 or ENSCCRG00000050035 or LOC109100183 or ENSCCRG00000052669 or LOC109049823 or ENSCCRG00000052692 | 12739169
HMR_6035 | acetate [cytosol] + retinoate [extracellular] ⇌ acetate [extracellular] + retinoate [cytosol] | several | - | ENSCCRG00000005511 or ENSCCRG00000005842 or ENSCCRG00000009823 or ENSCCRG00000010252 or ENSCCRG00000015042 or ENSCCRG00000020028 or LOC109099446 or ENSCCRG00000022654 or LOC109094615 or ENSCCRG00000029249 or LOC109094632 or ENSCCRG00000035573 or ENSCCRG00000047728 or ENSCCRG00000048722 or ENSCCRG00000049165 or ENSCCRG00000049175 or ENSCCRG00000050035 or LOC109100183 or ENSCCRG00000052669 or LOC109049823 or ENSCCRG00000052692 | 12739169
HMR_6020 | pyruvate [cytosol] + retinoate [extracellular] ⇌ pyruvate [extracellular] + retinoate [cytosol] | several | - | ENSCCRG00000005511 or ENSCCRG00000005842 or ENSCCRG00000009823 or ENSCCRG00000010252 or ENSCCRG00000015042 or ENSCCRG00000020028 or LOC109099446 or ENSCCRG00000022654 or LOC109094615 or ENSCCRG00000029249 or LOC109094632 or ENSCCRG00000035573 or ENSCCRG00000047728 or ENSCCRG00000048722 or ENSCCRG00000049165 or ENSCCRG00000049175 or ENSCCRG00000050035 or LOC109100183 or ENSCCRG00000052669 or LOC109049823 or ENSCCRG00000052692 | 12739169
HMR_4928 | H+ [extracellular] + pyruvate [extracellular] → H+ [cytosol] + pyruvate [cytosol] | several | - | ENSCCRG00000005511 or ENSCCRG00000005842 or ENSCCRG00000009823 or ENSCCRG00000010252 or ENSCCRG00000015042 or ENSCCRG00000020028 or LOC109099446 or ENSCCRG00000022654 or LOC109094615 or ENSCCRG00000029249 or LOC109094632 or ENSCCRG00000035573 or ENSCCRG00000047728 or ENSCCRG00000048722 or ENSCCRG00000049165 or ENSCCRG00000049175 or ENSCCRG00000050035 or LOC109100183 or ENSCCRG00000052669 or LOC109049823 or ENSCCRG00000052692 | 12739169, 18305372
HMR_6016 | formate [cytosol] + pyruvate [extracellular] ⇌ formate [extracellular] + pyruvate [cytosol] | several | - | ENSCCRG00000005511 or ENSCCRG00000005842 or ENSCCRG00000009823 or ENSCCRG00000010252 or ENSCCRG00000015042 or ENSCCRG00000020028 or LOC109099446 or ENSCCRG00000022654 or LOC109094615 or ENSCCRG00000029249 or LOC109094632 or ENSCCRG00000035573 or ENSCCRG00000047728 or ENSCCRG00000048722 or ENSCCRG00000049165 or ENSCCRG00000049175 or ENSCCRG00000050035 or LOC109100183 or ENSCCRG00000052669 or LOC109049823 or ENSCCRG00000052692 | 12739169
HMR_6037 | formate [cytosol] + propanoate [extracellular] ⇌ formate [extracellular] + propanoate [cytosol] | several | - | ENSCCRG00000005511 or ENSCCRG00000005842 or ENSCCRG00000009823 or ENSCCRG00000010252 or ENSCCRG00000015042 or ENSCCRG00000020028 or LOC109099446 or ENSCCRG00000022654 or LOC109094615 or ENSCCRG00000029249 or LOC109094632 or ENSCCRG00000035573 or ENSCCRG00000047728 or ENSCCRG00000048722 or ENSCCRG00000049165 or ENSCCRG00000049175 or ENSCCRG00000050035 or LOC109100183 or ENSCCRG00000052669 or LOC109049823 or ENSCCRG00000052692 | 12739169
HMR_6038 | formate [extracellular] + L-lactate [cytosol] ⇌ formate [cytosol] + L-lactate [extracellular] | several | - | ENSCCRG00000005511 or ENSCCRG00000005842 or ENSCCRG00000009823 or ENSCCRG00000010252 or ENSCCRG00000015042 or ENSCCRG00000020028 or LOC109099446 or ENSCCRG00000022654 or LOC109094615 or ENSCCRG00000029249 or LOC109094632 or ENSCCRG00000035573 or ENSCCRG00000047728 or ENSCCRG00000048722 or ENSCCRG00000049165 or ENSCCRG00000049175 or ENSCCRG00000050035 or LOC109100183 or ENSCCRG00000052669 or LOC109049823 or ENSCCRG00000052692 | 12739169
HMR_6039 | butyrate [cytosol] + formate [extracellular] ⇌ butyrate [extracellular] + formate [cytosol] | several | - | ENSCCRG00000005511 or ENSCCRG00000005842 or ENSCCRG00000009823 or ENSCCRG00000010252 or ENSCCRG00000015042 or ENSCCRG00000020028 or LOC109099446 or ENSCCRG00000022654 or LOC109094615 or ENSCCRG00000029249 or LOC109094632 or ENSCCRG00000035573 or ENSCCRG00000047728 or ENSCCRG00000048722 or ENSCCRG00000049165 or ENSCCRG00000049175 or ENSCCRG00000050035 or LOC109100183 or ENSCCRG00000052669 or LOC109049823 or ENSCCRG00000052692 | 12739169
HMR_6043 | butyrate [cytosol] + propanoate [extracellular] ⇌ butyrate [extracellular] + propanoate [cytosol] | several | - | ENSCCRG00000005511 or ENSCCRG00000005842 or ENSCCRG00000009823 or ENSCCRG00000010252 or ENSCCRG00000015042 or ENSCCRG00000020028 or LOC109099446 or ENSCCRG00000022654 or LOC109094615 or ENSCCRG00000029249 or LOC109094632 or ENSCCRG00000035573 or ENSCCRG00000047728 or ENSCCRG00000048722 or ENSCCRG00000049165 or ENSCCRG00000049175 or ENSCCRG00000050035 or LOC109100183 or ENSCCRG00000052669 or LOC109049823 or ENSCCRG00000052692 | 12739169
HMR_6048 | butyrate [extracellular] + L-lactate [cytosol] ⇌ butyrate [cytosol] + L-lactate [extracellular] | several | - | ENSCCRG00000005511 or ENSCCRG00000005842 or ENSCCRG00000009823 or ENSCCRG00000010252 or ENSCCRG00000015042 or ENSCCRG00000020028 or LOC109099446 or ENSCCRG00000022654 or LOC109094615 or ENSCCRG00000029249 or LOC109094632 or ENSCCRG00000035573 or ENSCCRG00000047728 or ENSCCRG00000048722 or ENSCCRG00000049165 or ENSCCRG00000049175 or ENSCCRG00000050035 or LOC109100183 or ENSCCRG00000052669 or LOC109049823 or ENSCCRG00000052692 | 12739169
HMR_6051 | butyrate [cytosol] + retinoate [extracellular] ⇌ butyrate [extracellular] + retinoate [cytosol] | several | - | ENSCCRG00000005511 or ENSCCRG00000005842 or ENSCCRG00000009823 or ENSCCRG00000010252 or ENSCCRG00000015042 or ENSCCRG00000020028 or LOC109099446 or ENSCCRG00000022654 or LOC109094615 or ENSCCRG00000029249 or LOC109094632 or ENSCCRG00000035573 or ENSCCRG00000047728 or ENSCCRG00000048722 or ENSCCRG00000049165 or ENSCCRG00000049175 or ENSCCRG00000050035 or LOC109100183 or ENSCCRG00000052669 or LOC109049823 or ENSCCRG00000052692 | 12739169
BUTSMCT1: Butyrate Transport by Smct1 | butyrate [extracellular] + Na+ [extracellular] ⇌ butyrate [cytosol] + Na+ [cytosol] | several | - | slc5a8 | -
BUTt2m: Butyrate Mitochondrial Transport via Proton Symport, Reversible | butyrate [cytosol] + H+ [cytosol] ⇌ H+ [mitochondria] + butyrate [mitochondria] | several | - | ENSCCRG00000005842 or ENSCCRG00000009823 or ENSCCRG00000048722 or ENSCCRG00000049165 or ENSCCRG00000049175 | -